Purine metabolism in Homo sapiens (part 2 of 2)
Subsystem of ecHepG2_batch (ecModels, ecHepG2), a genome-scale metabolic model of Homo sapiens. It holds 408 reactions and 84 genes.

213. (No1) (HMR_4487No1)
   2.7503e-06 prot_Q2TB90 [extracellular] + pmet_HMR_4487 [cytosol] -> dADP [cytosol] + glucose-6-phosphate [cytosol]
   Genes: HKDC1

214. (arm) (arm_HMR_4421)
   dADP + PEP -> pmet_HMR_4421  (cytosol)
   Genes: PKM or PKLR

215. (No1) (HMR_4421No1)
   2.3501e-07 prot_P14618 [extracellular] + pmet_HMR_4421 [cytosol] -> dATP [cytosol] + pyruvate [cytosol]
   Genes: PKM

216. (arm) (arm_HMR_4489)
   dATP + fructose -> pmet_HMR_4489  (cytosol)
   Genes: HKDC1 or HK2

217. (No1) (HMR_4489No1)
   2.7503e-06 prot_Q2TB90 [extracellular] + pmet_HMR_4489 [cytosol] -> dADP [cytosol] + fructose-6-phosphate [cytosol]
   Genes: HKDC1

218. (arm) (arm_HMR_4480)
   ADP + dADP -> pmet_HMR_4480  (cytosol)
   Genes: AK2 or ACADVL or AK6 or ACOX3 or AK1 or ACADM or AK3 or ACAD8 or AK9 or AK4 or ACAD9

219. (No1) (HMR_4480No1)
   3.5476e-07 prot_P54819 [extracellular] + pmet_HMR_4480 [cytosol] -> ATP [cytosol] + dAMP [cytosol]
   Genes: AK2

220. (arm) (arm_HMR_4632)
   dAMP + H2O -> pmet_HMR_4632  (cytosol)
   Genes: NT5C2 or NT5C3A or NT5C or NT5E or NT5C3B or RBAK

221. (No1) (HMR_4632No1)
   9.6117e-07 prot_P49902 [extracellular] + pmet_HMR_4632 [cytosol] -> deoxyadenosine [cytosol] + Pi [cytosol]
   Genes: NT5C2

222. (No2) (HMR_4632No2)
   9.6117e-07 prot_Q9H0P0 [extracellular] + pmet_HMR_4632 [cytosol] -> deoxyadenosine [cytosol] + Pi [cytosol]
   Genes: NT5C3A

223. (No3) (HMR_4632No3)
   2.8607e-07 prot_Q8TCD5 [extracellular] + pmet_HMR_4632 [cytosol] -> deoxyadenosine [cytosol] + Pi [cytosol]
   Genes: NT5C

224. (No4) (HMR_4632No4)
   9.6117e-07 prot_P21589 [extracellular] + pmet_HMR_4632 [cytosol] -> deoxyadenosine [cytosol] + Pi [cytosol]
   Genes: NT5E

225. (No5) (HMR_4632No5)
   9.6117e-07 prot_Q969T7 [extracellular] + pmet_HMR_4632 [cytosol] -> deoxyadenosine [cytosol] + Pi [cytosol]
   Genes: NT5C3B

226. (No6) (HMR_4632No6)
   2.8607e-07 prot_Q9NYW8 [extracellular] + pmet_HMR_4632 [cytosol] -> deoxyadenosine [cytosol] + Pi [cytosol]
   Genes: RBAK

227. (reversible) (arm) (arm_HMR_4480_REV)
   ATP + dAMP -> pmet_HMR_4480_REV  (cytosol)
   Genes: AK2 or ACADVL or AK6 or ACOX3 or AK1 or ACADM or AK3 or ACAD8 or AK9 or AK4 or ACAD9

228. (reversible) (No1) (HMR_4480_REVNo1)
   3.1584e-07 prot_P54819 [extracellular] + pmet_HMR_4480_REV [cytosol] -> ADP [cytosol] + dADP [cytosol]
   Genes: AK2

229. (reversible) (arm) (arm_HMR_4044_REV)
   ATP + dADP -> pmet_HMR_4044_REV  (cytosol)
   Genes: NME1-NME2 or NME3 or NME4 or NME7 or NME6 or NME1 or NME2

230. (reversible) (No1) (HMR_4044_REVNo1)
   1.0522e-06 prot_Q13232 [extracellular] + pmet_HMR_4044_REV [cytosol] -> ADP [cytosol] + dATP [cytosol]
   Genes: NME3

231. (arm) (arm_HMR_4493)
   dATP + mannose -> pmet_HMR_4493  (cytosol)
   Genes: HKDC1 or HK2

232. (No1) (HMR_4493No1)
   2.7503e-06 prot_Q2TB90 [extracellular] + pmet_HMR_4493 [cytosol] -> dADP [cytosol] + mannose-6-phosphate [cytosol]
   Genes: HKDC1

233. (No2) (HMR_4493No2)
   2.7503e-06 prot_P52789 [extracellular] + pmet_HMR_4493 [cytosol] -> dADP [cytosol] + mannose-6-phosphate [cytosol]
   Genes: HK2

234. (arm) (arm_HMR_4496)
   dATP + glucosamine -> pmet_HMR_4496  (cytosol)
   Genes: HKDC1 or HK2

235. (No1) (HMR_4496No1)
   2.7503e-06 prot_Q2TB90 [extracellular] + pmet_HMR_4496 [cytosol] -> dADP [cytosol] + glucosamine-6-phosphate [cytosol]
   Genes: HKDC1

236. (No2) (HMR_4496No2)
   2.7503e-06 prot_P52789 [extracellular] + pmet_HMR_4496 [cytosol] -> dADP [cytosol] + glucosamine-6-phosphate [cytosol]
   Genes: HK2

237. (arm) (arm_HMR_4044)
   ADP + dATP -> pmet_HMR_4044  (cytosol)
   Genes: NME1-NME2 or NME3 or NME4 or NME7 or NME6 or NME1 or NME2

238. (No1) (HMR_4044No1)
   1.9841e-07 prot_Q13232 [extracellular] + pmet_HMR_4044 [cytosol] -> ATP [cytosol] + dADP [cytosol]
   Genes: NME3

239. (No2) (HMR_4044No2)
   1.9841e-07 prot_O00746 [extracellular] + pmet_HMR_4044 [cytosol] -> ATP [cytosol] + dADP [cytosol]
   Genes: NME4

240. (No3) (HMR_4044No3)
   1.9841e-07 prot_Q9Y5B8 [extracellular] + pmet_HMR_4044 [cytosol] -> ATP [cytosol] + dADP [cytosol]
   Genes: NME7

241. (No4) (HMR_4044No4)
   1.9841e-07 prot_O75414 [extracellular] + pmet_HMR_4044 [cytosol] -> ATP [cytosol] + dADP [cytosol]
   Genes: NME6

242. (No5) (HMR_4044No5)
   1.9841e-07 prot_P15531 [extracellular] + pmet_HMR_4044 [cytosol] -> ATP [cytosol] + dADP [cytosol]
   Genes: NME1

243. (No6) (HMR_4044No6)
   1.9841e-07 prot_P22392 [extracellular] + pmet_HMR_4044 [cytosol] -> ATP [cytosol] + dADP [cytosol]
   Genes: NME2

244. (reversible) (No2) (HMR_4044_REVNo2)
   1.0522e-06 prot_O00746 [extracellular] + pmet_HMR_4044_REV [cytosol] -> ADP [cytosol] + dATP [cytosol]
   Genes: NME4

245. (reversible) (No3) (HMR_4044_REVNo3)
   1.0522e-06 prot_Q9Y5B8 [extracellular] + pmet_HMR_4044_REV [cytosol] -> ADP [cytosol] + dATP [cytosol]
   Genes: NME7

246. (reversible) (No4) (HMR_4044_REVNo4)
   1.0522e-06 prot_O75414 [extracellular] + pmet_HMR_4044_REV [cytosol] -> ADP [cytosol] + dATP [cytosol]
   Genes: NME6

247. (reversible) (No5) (HMR_4044_REVNo5)
   1.0522e-06 prot_P15531 [extracellular] + pmet_HMR_4044_REV [cytosol] -> ADP [cytosol] + dATP [cytosol]
   Genes: NME1

248. (reversible) (No6) (HMR_4044_REVNo6)
   1.0522e-06 prot_P22392 [extracellular] + pmet_HMR_4044_REV [cytosol] -> ADP [cytosol] + dATP [cytosol]
   Genes: NME2

249. (reversible) (No2) (HMR_4480_REVNo2)
   6.825e-06 prot_P49748 [extracellular] + pmet_HMR_4480_REV [cytosol] -> ADP [cytosol] + dADP [cytosol]
   Genes: ACADVL

250. (reversible) (No3) (HMR_4480_REVNo3)
   3.1584e-07 prot_Q9Y3D8 [extracellular] + pmet_HMR_4480_REV [cytosol] -> ADP [cytosol] + dADP [cytosol]
   Genes: AK6

251. (reversible) (No4) (HMR_4480_REVNo4)
   12.8601 prot_O15254 [extracellular] + pmet_HMR_4480_REV [cytosol] -> ADP [cytosol] + dADP [cytosol]
   Genes: ACOX3

252. (reversible) (No5) (HMR_4480_REVNo5)
   3.1584e-07 prot_P00568 [extracellular] + pmet_HMR_4480_REV [cytosol] -> ADP [cytosol] + dADP [cytosol]
   Genes: AK1

253. (reversible) (No6) (HMR_4480_REVNo6)
   1.4468e-05 prot_P11310 [extracellular] + pmet_HMR_4480_REV [cytosol] -> ADP [cytosol] + dADP [cytosol]
   Genes: ACADM

254. (reversible) (No7) (HMR_4480_REVNo7)
   2.3742e-06 prot_Q9UIJ7 [extracellular] + pmet_HMR_4480_REV [cytosol] -> ADP [cytosol] + dADP [cytosol]
   Genes: AK3

255. (reversible) (No8) (HMR_4480_REVNo8)
   2.8637e-08 prot_Q9UKU7 [extracellular] + pmet_HMR_4480_REV [cytosol] -> ADP [cytosol] + dADP [cytosol]
   Genes: ACAD8

256. (reversible) (No9) (HMR_4480_REVNo9)
   5.5556e-07 prot_Q5TCS8 [extracellular] + pmet_HMR_4480_REV [cytosol] -> ADP [cytosol] + dADP [cytosol]
   Genes: AK9

257. (reversible) (No10) (HMR_4480_REVNo10)
   1.0522e-06 prot_P27144 [extracellular] + pmet_HMR_4480_REV [cytosol] -> ADP [cytosol] + dADP [cytosol]
   Genes: AK4

258. (reversible) (No11) (HMR_4480_REVNo11)
   2.8637e-08 prot_Q9H845 [extracellular] + pmet_HMR_4480_REV [cytosol] -> ADP [cytosol] + dADP [cytosol]
   Genes: ACAD9

259. (No2) (HMR_4480No2)
   pmet_HMR_4480 [cytosol] + 6.825e-06 prot_P49748 [extracellular] -> ATP [cytosol] + dAMP [cytosol]
   Genes: ACADVL

260. (No3) (HMR_4480No3)
   3.5476e-07 prot_Q9Y3D8 [extracellular] + pmet_HMR_4480 [cytosol] -> ATP [cytosol] + dAMP [cytosol]
   Genes: AK6

261. (No4) (HMR_4480No4)
   pmet_HMR_4480 [cytosol] + 12.8601 prot_O15254 [extracellular] -> ATP [cytosol] + dAMP [cytosol]
   Genes: ACOX3

262. (No5) (HMR_4480No5)
   3.5476e-07 prot_P00568 [extracellular] + pmet_HMR_4480 [cytosol] -> ATP [cytosol] + dAMP [cytosol]
   Genes: AK1

263. (No6) (HMR_4480No6)
   1.4468e-05 prot_P11310 [extracellular] + pmet_HMR_4480 [cytosol] -> ATP [cytosol] + dAMP [cytosol]
   Genes: ACADM

264. (No7) (HMR_4480No7)
   2.3742e-06 prot_Q9UIJ7 [extracellular] + pmet_HMR_4480 [cytosol] -> ATP [cytosol] + dAMP [cytosol]
   Genes: AK3

265. (No8) (HMR_4480No8)
   2.8637e-08 prot_Q9UKU7 [extracellular] + pmet_HMR_4480 [cytosol] -> ATP [cytosol] + dAMP [cytosol]
   Genes: ACAD8

266. (No9) (HMR_4480No9)
   5.5556e-07 prot_Q5TCS8 [extracellular] + pmet_HMR_4480 [cytosol] -> ATP [cytosol] + dAMP [cytosol]
   Genes: AK9

267. (No10) (HMR_4480No10)
   1.9841e-07 prot_P27144 [extracellular] + pmet_HMR_4480 [cytosol] -> ATP [cytosol] + dAMP [cytosol]
   Genes: AK4

268. (No11) (HMR_4480No11)
   2.8637e-08 prot_Q9H845 [extracellular] + pmet_HMR_4480 [cytosol] -> ATP [cytosol] + dAMP [cytosol]
   Genes: ACAD9

269. (No2) (HMR_4489No2)
   2.7503e-06 prot_P52789 [extracellular] + pmet_HMR_4489 [cytosol] -> dADP [cytosol] + fructose-6-phosphate [cytosol]
   Genes: HK2

270. (No2) (HMR_4421No2)
   2.3501e-07 prot_P30613 [extracellular] + pmet_HMR_4421 [cytosol] -> dATP [cytosol] + pyruvate [cytosol]
   Genes: PKLR

271. (No2) (HMR_4487No2)
   2.7503e-06 prot_P52789 [extracellular] + pmet_HMR_4487 [cytosol] -> dADP [cytosol] + glucose-6-phosphate [cytosol]
   Genes: HK2

272. (No2) (HMR_4611No2)
   pmet_HMR_4611 [cytosol] + 0.00095785 prot_P10599 [extracellular] -> dATP [cytosol] + H2O [cytosol] + oxidized thioredoxin [cytosol]
   Genes: TXN

273. (No3) (HMR_4611No3)
   pmet_HMR_4611 [cytosol] + 0.00095785 prot_P23921 [extracellular] -> dATP [cytosol] + H2O [cytosol] + oxidized thioredoxin [cytosol]
   Genes: RRM1

274. (No4) (HMR_4611No4)
   pmet_HMR_4611 [cytosol] + 0.00095785 prot_P31350 [extracellular] -> dATP [cytosol] + H2O [cytosol] + oxidized thioredoxin [cytosol]
   Genes: RRM2

275. (arm) (arm_HMR_4612)
   ADP + thioredoxin -> pmet_HMR_4612  (cytosol)
   Genes: RRM2B or TXN or RRM1 or RRM2

276. (No1) (HMR_4612No1)
   0.00095785 prot_Q7LG56 [extracellular] + pmet_HMR_4612 [cytosol] -> dADP [cytosol] + H2O [cytosol] + oxidized thioredoxin [cytosol]
   Genes: RRM2B

277. (No2) (HMR_4612No2)
   0.00095785 prot_P10599 [extracellular] + pmet_HMR_4612 [cytosol] -> dADP [cytosol] + H2O [cytosol] + oxidized thioredoxin [cytosol]
   Genes: TXN

278. (No3) (HMR_4612No3)
   0.00095785 prot_P23921 [extracellular] + pmet_HMR_4612 [cytosol] -> dADP [cytosol] + H2O [cytosol] + oxidized thioredoxin [cytosol]
   Genes: RRM1

279. (No4) (HMR_4612No4)
   0.00095785 prot_P31350 [extracellular] + pmet_HMR_4612 [cytosol] -> dADP [cytosol] + H2O [cytosol] + oxidized thioredoxin [cytosol]
   Genes: RRM2

280. (arm) (arm_HMR_4614)
   GTP + thioredoxin -> pmet_HMR_4614  (cytosol)
   Genes: RRM2B or TXN or RRM1 or RRM2

281. (No1) (HMR_4614No1)
   0.00095785 prot_Q7LG56 [extracellular] + pmet_HMR_4614 [cytosol] -> dGTP [cytosol] + H2O [cytosol] + oxidized thioredoxin [cytosol]
   Genes: RRM2B

282. (No2) (HMR_4614No2)
   0.00095785 prot_P10599 [extracellular] + pmet_HMR_4614 [cytosol] -> dGTP [cytosol] + H2O [cytosol] + oxidized thioredoxin [cytosol]
   Genes: TXN

283. (No3) (HMR_4614No3)
   0.00095785 prot_P23921 [extracellular] + pmet_HMR_4614 [cytosol] -> dGTP [cytosol] + H2O [cytosol] + oxidized thioredoxin [cytosol]
   Genes: RRM1

284. (No4) (HMR_4614No4)
   0.00095785 prot_P31350 [extracellular] + pmet_HMR_4614 [cytosol] -> dGTP [cytosol] + H2O [cytosol] + oxidized thioredoxin [cytosol]
   Genes: RRM2

285. (arm) (arm_HMR_4615)
   GDP + thioredoxin -> pmet_HMR_4615  (cytosol)
   Genes: RRM2B or TXN or RRM1 or RRM2

286. (No1) (HMR_4615No1)
   0.00095785 prot_Q7LG56 [extracellular] + pmet_HMR_4615 [cytosol] -> dGDP [cytosol] + H2O [cytosol] + oxidized thioredoxin [cytosol]
   Genes: RRM2B

287. (No2) (HMR_4615No2)
   0.00095785 prot_P10599 [extracellular] + pmet_HMR_4615 [cytosol] -> dGDP [cytosol] + H2O [cytosol] + oxidized thioredoxin [cytosol]
   Genes: TXN

288. (No3) (HMR_4615No3)
   0.00095785 prot_P23921 [extracellular] + pmet_HMR_4615 [cytosol] -> dGDP [cytosol] + H2O [cytosol] + oxidized thioredoxin [cytosol]
   Genes: RRM1

289. (No4) (HMR_4615No4)
   0.00095785 prot_P31350 [extracellular] + pmet_HMR_4615 [cytosol] -> dGDP [cytosol] + H2O [cytosol] + oxidized thioredoxin [cytosol]
   Genes: RRM2

290. (arm) (arm_HMR_4617)
   CTP + thioredoxin -> pmet_HMR_4617  (cytosol)
   Genes: RRM2B or TXN or RRM1 or RRM2

291. (No1) (HMR_4617No1)
   0.00095785 prot_Q7LG56 [extracellular] + pmet_HMR_4617 [cytosol] -> dCTP [cytosol] + H2O [cytosol] + oxidized thioredoxin [cytosol]
   Genes: RRM2B

292. (No2) (HMR_4617No2)
   0.00095785 prot_P10599 [extracellular] + pmet_HMR_4617 [cytosol] -> dCTP [cytosol] + H2O [cytosol] + oxidized thioredoxin [cytosol]
   Genes: TXN

293. (No3) (HMR_4617No3)
   0.00095785 prot_P23921 [extracellular] + pmet_HMR_4617 [cytosol] -> dCTP [cytosol] + H2O [cytosol] + oxidized thioredoxin [cytosol]
   Genes: RRM1

294. (No4) (HMR_4617No4)
   0.00095785 prot_P31350 [extracellular] + pmet_HMR_4617 [cytosol] -> dCTP [cytosol] + H2O [cytosol] + oxidized thioredoxin [cytosol]
   Genes: RRM2

295. (arm) (arm_HMR_4618)
   thioredoxin + UTP -> pmet_HMR_4618  (cytosol)
   Genes: RRM2B or TXN or RRM1 or RRM2

296. (No1) (HMR_4618No1)
   0.00095785 prot_Q7LG56 [extracellular] + pmet_HMR_4618 [cytosol] -> dUTP [cytosol] + H2O [cytosol] + oxidized thioredoxin [cytosol]
   Genes: RRM2B

297. (No2) (HMR_4618No2)
   0.00095785 prot_P10599 [extracellular] + pmet_HMR_4618 [cytosol] -> dUTP [cytosol] + H2O [cytosol] + oxidized thioredoxin [cytosol]
   Genes: TXN

298. (No3) (HMR_4618No3)
   0.00095785 prot_P23921 [extracellular] + pmet_HMR_4618 [cytosol] -> dUTP [cytosol] + H2O [cytosol] + oxidized thioredoxin [cytosol]
   Genes: RRM1

299. (No4) (HMR_4618No4)
   0.00095785 prot_P31350 [extracellular] + pmet_HMR_4618 [cytosol] -> dUTP [cytosol] + H2O [cytosol] + oxidized thioredoxin [cytosol]
   Genes: RRM2

300. (arm) (arm_HMR_4619)
   CDP + thioredoxin -> pmet_HMR_4619  (cytosol)
   Genes: RRM2B or TXN or RRM1 or RRM2

301. (No1) (HMR_4619No1)
   0.00095785 prot_Q7LG56 [extracellular] + pmet_HMR_4619 [cytosol] -> dCDP [cytosol] + H2O [cytosol] + oxidized thioredoxin [cytosol]
   Genes: RRM2B

302. (No2) (HMR_4619No2)
   0.00095785 prot_P10599 [extracellular] + pmet_HMR_4619 [cytosol] -> dCDP [cytosol] + H2O [cytosol] + oxidized thioredoxin [cytosol]
   Genes: TXN

303. (No3) (HMR_4619No3)
   0.00095785 prot_P23921 [extracellular] + pmet_HMR_4619 [cytosol] -> dCDP [cytosol] + H2O [cytosol] + oxidized thioredoxin [cytosol]
   Genes: RRM1

304. (No4) (HMR_4619No4)
   0.00095785 prot_P31350 [extracellular] + pmet_HMR_4619 [cytosol] -> dCDP [cytosol] + H2O [cytosol] + oxidized thioredoxin [cytosol]
   Genes: RRM2

305. (arm) (arm_HMR_4621)
   thioredoxin + UDP -> pmet_HMR_4621  (cytosol)
   Genes: RRM2B or TXN or RRM1 or RRM2

306. (No1) (HMR_4621No1)
   0.00095785 prot_Q7LG56 [extracellular] + pmet_HMR_4621 [cytosol] -> dUDP [cytosol] + H2O [cytosol] + oxidized thioredoxin [cytosol]
   Genes: RRM2B

307. (No2) (HMR_4621No2)
   0.00095785 prot_P10599 [extracellular] + pmet_HMR_4621 [cytosol] -> dUDP [cytosol] + H2O [cytosol] + oxidized thioredoxin [cytosol]
   Genes: TXN

308. (No3) (HMR_4621No3)
   0.00095785 prot_P23921 [extracellular] + pmet_HMR_4621 [cytosol] -> dUDP [cytosol] + H2O [cytosol] + oxidized thioredoxin [cytosol]
   Genes: RRM1

309. (No4) (HMR_4621No4)
   0.00095785 prot_P31350 [extracellular] + pmet_HMR_4621 [cytosol] -> dUDP [cytosol] + H2O [cytosol] + oxidized thioredoxin [cytosol]
   Genes: RRM2

310. (No1) (HMR_4808No1)
   ATP [cytosol] + glutamine [cytosol] + H2O [cytosol] + N-formyl-GAR [cytosol] + 0.0055556 prot_O15067 [extracellular] -> 5-phosphoribosylformylglycinamidine [cytosol] + ADP [cytosol] + glutamate [cytosol] + Pi [cytosol]
   Genes: PFAS

311. (No1) (HMR_4802No1)
   5-phosphoribosylformylglycinamidine [cytosol] + ATP [cytosol] + 3.7037e-05 prot_P22102 [extracellular] -> ADP [cytosol] + AIR [cytosol] + Pi [cytosol]
   Genes: GART

312. (reversible) (No1) (HMR_4804_REVNo1)
   AIR [cytosol] + CO2 [cytosol] + 3.6075e-06 prot_P22234 [extracellular] -> 5-phosphoribosyl-4-carboxy-5-aminoimidazole [cytosol]
   Genes: PAICS

313. (No1) (HMR_4804No1)
   5-phosphoribosyl-4-carboxy-5-aminoimidazole [cytosol] + 6.9444e-06 prot_P22234 [extracellular] -> AIR [cytosol] + CO2 [cytosol]
   Genes: PAICS

314. (No1) (HMR_4810No1)
   5-phosphoribosyl-4-carboxy-5-aminoimidazole [cytosol] + aspartate [cytosol] + ATP [cytosol] + 6.9444e-06 prot_P22234 [extracellular] -> ADP [cytosol] + Pi [cytosol] + SAICAR [cytosol]
   Genes: PAICS

315. (arm) (arm_HMR_5301)
   GTP + uridine -> pmet_HMR_5301  (cytosol)
   Genes: UCK1 or UCK2 or UCKL1

316. (No1) (HMR_5301No1)
   pmet_HMR_5301 [cytosol] + 8.6806e-05 prot_Q9HA47 [extracellular] -> GDP [cytosol] + UMP [cytosol]
   Genes: UCK1

317. (No2) (HMR_5301No2)
   pmet_HMR_5301 [cytosol] + 8.6806e-05 prot_Q9BZX2 [extracellular] -> GDP [cytosol] + UMP [cytosol]
   Genes: UCK2

318. (No3) (HMR_5301No3)
   pmet_HMR_5301 [cytosol] + 8.6806e-05 prot_Q9NWZ5 [extracellular] -> GDP [cytosol] + UMP [cytosol]
   Genes: UCKL1

319. (arm) (arm_HMR_7144)
   ADP-ribose + H2O -> pmet_HMR_7144  (cytosol)
   Genes: NUDT5 or ADPRM or NUDT9

320. (No1) (HMR_7144No1)
   pmet_HMR_7144 [cytosol] + 7.9365e-06 prot_Q9UKK9 [extracellular] -> AMP [cytosol] + ribose-5-phosphate [cytosol]
   Genes: NUDT5

321. (No2) (HMR_7144No2)
   pmet_HMR_7144 [cytosol] + 7.9365e-06 prot_Q3LIE5 [extracellular] -> AMP [cytosol] + ribose-5-phosphate [cytosol]
   Genes: ADPRM

322. (No3) (HMR_7144No3)
   pmet_HMR_7144 [cytosol] + 7.9365e-06 prot_Q9BW91 [extracellular] -> AMP [cytosol] + ribose-5-phosphate [cytosol]
   Genes: NUDT9

323. (arm) (arm_HMR_4016)
   ADP + GTP -> pmet_HMR_4016  (cytosol)
   Genes: NME1-NME2 or NME3 or NME4 or NME7 or NME6 or NME1 or NME2

324. (No1) (HMR_4016No1)
   pmet_HMR_4016 [cytosol] + 5.623e-06 prot_Q13232 [extracellular] -> ATP [cytosol] + GDP [cytosol]
   Genes: NME3

325. (No2) (HMR_4016No2)
   pmet_HMR_4016 [cytosol] + 5.623e-06 prot_O00746 [extracellular] -> ATP [cytosol] + GDP [cytosol]
   Genes: NME4

326. (No3) (HMR_4016No3)
   pmet_HMR_4016 [cytosol] + 5.623e-06 prot_Q9Y5B8 [extracellular] -> ATP [cytosol] + GDP [cytosol]
   Genes: NME7

327. (No4) (HMR_4016No4)
   pmet_HMR_4016 [cytosol] + 5.623e-06 prot_O75414 [extracellular] -> ATP [cytosol] + GDP [cytosol]
   Genes: NME6

328. (No5) (HMR_4016No5)
   pmet_HMR_4016 [cytosol] + 5.623e-06 prot_P15531 [extracellular] -> ATP [cytosol] + GDP [cytosol]
   Genes: NME1

329. (No6) (HMR_4016No6)
   pmet_HMR_4016 [cytosol] + 5.623e-06 prot_P22392 [extracellular] -> ATP [cytosol] + GDP [cytosol]
   Genes: NME2

330. (arm) (arm_HMR_4018)
   ADP + GTP -> pmet_HMR_4018  (mitochondria)
   Genes: NME1-NME2 or NME3 or NME4 or NME7 or NME6 or NME1 or NME2

331. (No1) (HMR_4018No1)
   5.623e-06 prot_Q13232 [extracellular] + pmet_HMR_4018 [mitochondria] -> ATP [mitochondria] + GDP [mitochondria]
   Genes: NME3

332. (No2) (HMR_4018No2)
   5.623e-06 prot_O00746 [extracellular] + pmet_HMR_4018 [mitochondria] -> ATP [mitochondria] + GDP [mitochondria]
   Genes: NME4

333. (No3) (HMR_4018No3)
   5.623e-06 prot_Q9Y5B8 [extracellular] + pmet_HMR_4018 [mitochondria] -> ATP [mitochondria] + GDP [mitochondria]
   Genes: NME7

334. (No4) (HMR_4018No4)
   5.623e-06 prot_O75414 [extracellular] + pmet_HMR_4018 [mitochondria] -> ATP [mitochondria] + GDP [mitochondria]
   Genes: NME6

335. (No5) (HMR_4018No5)
   5.623e-06 prot_P15531 [extracellular] + pmet_HMR_4018 [mitochondria] -> ATP [mitochondria] + GDP [mitochondria]
   Genes: NME1

336. (No6) (HMR_4018No6)
   5.623e-06 prot_P22392 [extracellular] + pmet_HMR_4018 [mitochondria] -> ATP [mitochondria] + GDP [mitochondria]
   Genes: NME2

337. (arm) (arm_HMR_4420)
   ADP + dATP -> pmet_HMR_4420  (mitochondria)
   Genes: NME1-NME2 or NME3 or NME4 or NME7 or NME6 or NME1 or NME2

338. (No1) (HMR_4420No1)
   1.9841e-07 prot_Q13232 [extracellular] + pmet_HMR_4420 [mitochondria] -> ATP [mitochondria] + dADP [mitochondria]
   Genes: NME3

339. (No2) (HMR_4420No2)
   1.9841e-07 prot_O00746 [extracellular] + pmet_HMR_4420 [mitochondria] -> ATP [mitochondria] + dADP [mitochondria]
   Genes: NME4

340. (No3) (HMR_4420No3)
   1.9841e-07 prot_Q9Y5B8 [extracellular] + pmet_HMR_4420 [mitochondria] -> ATP [mitochondria] + dADP [mitochondria]
   Genes: NME7

341. (No4) (HMR_4420No4)
   1.9841e-07 prot_O75414 [extracellular] + pmet_HMR_4420 [mitochondria] -> ATP [mitochondria] + dADP [mitochondria]
   Genes: NME6

342. (No5) (HMR_4420No5)
   1.9841e-07 prot_P15531 [extracellular] + pmet_HMR_4420 [mitochondria] -> ATP [mitochondria] + dADP [mitochondria]
   Genes: NME1

343. (No6) (HMR_4420No6)
   1.9841e-07 prot_P22392 [extracellular] + pmet_HMR_4420 [mitochondria] -> ATP [mitochondria] + dADP [mitochondria]
   Genes: NME2

344. (arm) (arm_HMR_4572)
   ADP + dGTP -> pmet_HMR_4572  (mitochondria)
   Genes: NME1-NME2 or NME3 or NME4 or NME7 or NME6 or NME1 or NME2

345. (No1) (HMR_4572No1)
   1.9841e-07 prot_Q13232 [extracellular] + pmet_HMR_4572 [mitochondria] -> ATP [mitochondria] + dGDP [mitochondria]
   Genes: NME3

346. (No2) (HMR_4572No2)
   1.9841e-07 prot_O00746 [extracellular] + pmet_HMR_4572 [mitochondria] -> ATP [mitochondria] + dGDP [mitochondria]
   Genes: NME4

347. (No3) (HMR_4572No3)
   1.9841e-07 prot_Q9Y5B8 [extracellular] + pmet_HMR_4572 [mitochondria] -> ATP [mitochondria] + dGDP [mitochondria]
   Genes: NME7

348. (No4) (HMR_4572No4)
   1.9841e-07 prot_O75414 [extracellular] + pmet_HMR_4572 [mitochondria] -> ATP [mitochondria] + dGDP [mitochondria]
   Genes: NME6

349. (No5) (HMR_4572No5)
   1.9841e-07 prot_P15531 [extracellular] + pmet_HMR_4572 [mitochondria] -> ATP [mitochondria] + dGDP [mitochondria]
   Genes: NME1

350. (No6) (HMR_4572No6)
   1.9841e-07 prot_P22392 [extracellular] + pmet_HMR_4572 [mitochondria] -> ATP [mitochondria] + dGDP [mitochondria]
   Genes: NME2

351. (reversible) (arm) (arm_HMR_4002_REV)
   AMP + ATP -> pmet_HMR_4002_REV  (cytosol)
   Genes: AK2 or AK6 or AK1 or AK3 or AK9 or AK4

352. (reversible) (No1) (HMR_4002_REVNo1)
   3.1584e-07 prot_P54819 [extracellular] + pmet_HMR_4002_REV [cytosol] -> 2 ADP [cytosol]
   Genes: AK2

353. (reversible) (No2) (HMR_4002_REVNo2)
   3.1584e-07 prot_Q9Y3D8 [extracellular] + pmet_HMR_4002_REV [cytosol] -> 2 ADP [cytosol]
   Genes: AK6

354. (reversible) (No3) (HMR_4002_REVNo3)
   3.1584e-07 prot_P00568 [extracellular] + pmet_HMR_4002_REV [cytosol] -> 2 ADP [cytosol]
   Genes: AK1

355. (reversible) (No4) (HMR_4002_REVNo4)
   2.3742e-06 prot_Q9UIJ7 [extracellular] + pmet_HMR_4002_REV [cytosol] -> 2 ADP [cytosol]
   Genes: AK3

356. (reversible) (No5) (HMR_4002_REVNo5)
   1.0522e-06 prot_Q5TCS8 [extracellular] + pmet_HMR_4002_REV [cytosol] -> 2 ADP [cytosol]
   Genes: AK9

357. (reversible) (No6) (HMR_4002_REVNo6)
   1.0522e-06 prot_P27144 [extracellular] + pmet_HMR_4002_REV [cytosol] -> 2 ADP [cytosol]
   Genes: AK4

358. (reversible) (arm) (arm_HMR_4004_REV)
   AMP + ATP -> pmet_HMR_4004_REV  (mitochondria)
   Genes: AK2 or AK6 or AK1 or AK3 or AK9 or AK4

359. (reversible) (No1) (HMR_4004_REVNo1)
   3.1584e-07 prot_P54819 [extracellular] + pmet_HMR_4004_REV [mitochondria] -> 2 ADP [mitochondria]
   Genes: AK2

360. (reversible) (No2) (HMR_4004_REVNo2)
   3.1584e-07 prot_Q9Y3D8 [extracellular] + pmet_HMR_4004_REV [mitochondria] -> 2 ADP [mitochondria]
   Genes: AK6

361. (reversible) (No3) (HMR_4004_REVNo3)
   3.1584e-07 prot_P00568 [extracellular] + pmet_HMR_4004_REV [mitochondria] -> 2 ADP [mitochondria]
   Genes: AK1

362. (reversible) (No4) (HMR_4004_REVNo4)
   2.3742e-06 prot_Q9UIJ7 [extracellular] + pmet_HMR_4004_REV [mitochondria] -> 2 ADP [mitochondria]
   Genes: AK3

363. (reversible) (No5) (HMR_4004_REVNo5)
   1.0522e-06 prot_Q5TCS8 [extracellular] + pmet_HMR_4004_REV [mitochondria] -> 2 ADP [mitochondria]
   Genes: AK9

364. (reversible) (No6) (HMR_4004_REVNo6)
   1.0522e-06 prot_P27144 [extracellular] + pmet_HMR_4004_REV [mitochondria] -> 2 ADP [mitochondria]
   Genes: AK4

365. (reversible) (arm) (arm_HMR_4016_REV)
   ATP + GDP -> pmet_HMR_4016_REV  (cytosol)
   Genes: NME1-NME2 or NME3 or NME4 or NME7 or NME6 or NME1 or NME2

366. (reversible) (No1) (HMR_4016_REVNo1)
   1.0522e-06 prot_Q13232 [extracellular] + pmet_HMR_4016_REV [cytosol] -> ADP [cytosol] + GTP [cytosol]
   Genes: NME3

367. (reversible) (No2) (HMR_4016_REVNo2)
   1.0522e-06 prot_O00746 [extracellular] + pmet_HMR_4016_REV [cytosol] -> ADP [cytosol] + GTP [cytosol]
   Genes: NME4

368. (reversible) (No3) (HMR_4016_REVNo3)
   1.0522e-06 prot_Q9Y5B8 [extracellular] + pmet_HMR_4016_REV [cytosol] -> ADP [cytosol] + GTP [cytosol]
   Genes: NME7

369. (reversible) (No4) (HMR_4016_REVNo4)
   1.0522e-06 prot_O75414 [extracellular] + pmet_HMR_4016_REV [cytosol] -> ADP [cytosol] + GTP [cytosol]
   Genes: NME6

370. (reversible) (No5) (HMR_4016_REVNo5)
   1.0522e-06 prot_P15531 [extracellular] + pmet_HMR_4016_REV [cytosol] -> ADP [cytosol] + GTP [cytosol]
   Genes: NME1

371. (reversible) (No6) (HMR_4016_REVNo6)
   1.0522e-06 prot_P22392 [extracellular] + pmet_HMR_4016_REV [cytosol] -> ADP [cytosol] + GTP [cytosol]
   Genes: NME2

372. (reversible) (arm) (arm_HMR_4018_REV)
   ATP + GDP -> pmet_HMR_4018_REV  (mitochondria)
   Genes: NME1-NME2 or NME3 or NME4 or NME7 or NME6 or NME1 or NME2

373. (reversible) (No1) (HMR_4018_REVNo1)
   1.0522e-06 prot_Q13232 [extracellular] + pmet_HMR_4018_REV [mitochondria] -> ADP [mitochondria] + GTP [mitochondria]
   Genes: NME3

374. (reversible) (No2) (HMR_4018_REVNo2)
   1.0522e-06 prot_O00746 [extracellular] + pmet_HMR_4018_REV [mitochondria] -> ADP [mitochondria] + GTP [mitochondria]
   Genes: NME4

375. (reversible) (No3) (HMR_4018_REVNo3)
   1.0522e-06 prot_Q9Y5B8 [extracellular] + pmet_HMR_4018_REV [mitochondria] -> ADP [mitochondria] + GTP [mitochondria]
   Genes: NME7

376. (reversible) (No4) (HMR_4018_REVNo4)
   1.0522e-06 prot_O75414 [extracellular] + pmet_HMR_4018_REV [mitochondria] -> ADP [mitochondria] + GTP [mitochondria]
   Genes: NME6

377. (reversible) (No5) (HMR_4018_REVNo5)
   1.0522e-06 prot_P15531 [extracellular] + pmet_HMR_4018_REV [mitochondria] -> ADP [mitochondria] + GTP [mitochondria]
   Genes: NME1

378. (reversible) (No6) (HMR_4018_REVNo6)
   1.0522e-06 prot_P22392 [extracellular] + pmet_HMR_4018_REV [mitochondria] -> ADP [mitochondria] + GTP [mitochondria]
   Genes: NME2

379. (arm) (arm_HMR_4486)
   glucose + ITP -> pmet_HMR_4486  (cytosol)
   Genes: HKDC1 or HK2

380. (No1) (HMR_4486No1)
   2.7503e-06 prot_Q2TB90 [extracellular] + pmet_HMR_4486 [cytosol] -> glucose-6-phosphate [cytosol] + IDP [cytosol]
   Genes: HKDC1

381. (reversible) (arm) (arm_HMR_4291_REV)
   ATP + IDP -> pmet_HMR_4291_REV  (cytosol)
   Genes: NME1-NME2 or NME3 or NME4 or NME7 or NME6 or NME1 or NME2

382. (reversible) (No1) (HMR_4291_REVNo1)
   1.0522e-06 prot_Q13232 [extracellular] + pmet_HMR_4291_REV [cytosol] -> ADP [cytosol] + ITP [cytosol]
   Genes: NME3

383. (arm) (arm_HMR_4488)
   fructose + ITP -> pmet_HMR_4488  (cytosol)
   Genes: HKDC1 or HK2

384. (No1) (HMR_4488No1)
   2.7503e-06 prot_Q2TB90 [extracellular] + pmet_HMR_4488 [cytosol] -> fructose-6-phosphate [cytosol] + IDP [cytosol]
   Genes: HKDC1

385. (No2) (HMR_4488No2)
   2.7503e-06 prot_P52789 [extracellular] + pmet_HMR_4488 [cytosol] -> fructose-6-phosphate [cytosol] + IDP [cytosol]
   Genes: HK2

386. (arm) (arm_HMR_4492)
   ITP + mannose -> pmet_HMR_4492  (cytosol)
   Genes: HKDC1 or HK2

387. (No1) (HMR_4492No1)
   2.7503e-06 prot_Q2TB90 [extracellular] + pmet_HMR_4492 [cytosol] -> IDP [cytosol] + mannose-6-phosphate [cytosol]
   Genes: HKDC1

388. (No2) (HMR_4492No2)
   2.7503e-06 prot_P52789 [extracellular] + pmet_HMR_4492 [cytosol] -> IDP [cytosol] + mannose-6-phosphate [cytosol]
   Genes: HK2

389. (arm) (arm_HMR_4495)
   glucosamine + ITP -> pmet_HMR_4495  (cytosol)
   Genes: HKDC1 or HK2

390. (No1) (HMR_4495No1)
   2.7503e-06 prot_Q2TB90 [extracellular] + pmet_HMR_4495 [cytosol] -> glucosamine-6-phosphate [cytosol] + IDP [cytosol]
   Genes: HKDC1

391. (No2) (HMR_4495No2)
   2.7503e-06 prot_P52789 [extracellular] + pmet_HMR_4495 [cytosol] -> glucosamine-6-phosphate [cytosol] + IDP [cytosol]
   Genes: HK2

392. (arm) (arm_HMR_4291)
   ADP + ITP -> pmet_HMR_4291  (cytosol)
   Genes: NME1-NME2 or NME3 or NME4 or NME7 or NME6 or NME1 or NME2

393. (No1) (HMR_4291No1)
   1.9841e-07 prot_Q13232 [extracellular] + pmet_HMR_4291 [cytosol] -> ATP [cytosol] + IDP [cytosol]
   Genes: NME3

394. (No2) (HMR_4291No2)
   1.9841e-07 prot_O00746 [extracellular] + pmet_HMR_4291 [cytosol] -> ATP [cytosol] + IDP [cytosol]
   Genes: NME4

395. (No3) (HMR_4291No3)
   1.9841e-07 prot_Q9Y5B8 [extracellular] + pmet_HMR_4291 [cytosol] -> ATP [cytosol] + IDP [cytosol]
   Genes: NME7

396. (No4) (HMR_4291No4)
   1.9841e-07 prot_O75414 [extracellular] + pmet_HMR_4291 [cytosol] -> ATP [cytosol] + IDP [cytosol]
   Genes: NME6

397. (No5) (HMR_4291No5)
   1.9841e-07 prot_P15531 [extracellular] + pmet_HMR_4291 [cytosol] -> ATP [cytosol] + IDP [cytosol]
   Genes: NME1

398. (No6) (HMR_4291No6)
   1.9841e-07 prot_P22392 [extracellular] + pmet_HMR_4291 [cytosol] -> ATP [cytosol] + IDP [cytosol]
   Genes: NME2

399. (reversible) (No2) (HMR_4291_REVNo2)
   1.0522e-06 prot_O00746 [extracellular] + pmet_HMR_4291_REV [cytosol] -> ADP [cytosol] + ITP [cytosol]
   Genes: NME4

400. (reversible) (No3) (HMR_4291_REVNo3)
   1.0522e-06 prot_Q9Y5B8 [extracellular] + pmet_HMR_4291_REV [cytosol] -> ADP [cytosol] + ITP [cytosol]
   Genes: NME7

401. (reversible) (No4) (HMR_4291_REVNo4)
   1.0522e-06 prot_O75414 [extracellular] + pmet_HMR_4291_REV [cytosol] -> ADP [cytosol] + ITP [cytosol]
   Genes: NME6

402. (reversible) (No5) (HMR_4291_REVNo5)
   1.0522e-06 prot_P15531 [extracellular] + pmet_HMR_4291_REV [cytosol] -> ADP [cytosol] + ITP [cytosol]
   Genes: NME1

403. (reversible) (No6) (HMR_4291_REVNo6)
   1.0522e-06 prot_P22392 [extracellular] + pmet_HMR_4291_REV [cytosol] -> ADP [cytosol] + ITP [cytosol]
   Genes: NME2

404. (No2) (HMR_4486No2)
   2.7503e-06 prot_P52789 [extracellular] + pmet_HMR_4486 [cytosol] -> glucose-6-phosphate [cytosol] + IDP [cytosol]
   Genes: HK2

405. (No1) (HMR_6602No1)
   H2O2 [cytosol] + urate [cytosol] + 2.9026e-07 prot_P30041 [extracellular] -> alloxan [cytosol] + urea [cytosol]
   Genes: PRDX6

406. (reversible) (No1) (HMR_6602_REVNo1)
   alloxan [cytosol] + urea [cytosol] + 1.3275e-08 prot_P30041 [extracellular] -> H2O2 [cytosol] + urate [cytosol]
   Genes: PRDX6

407. (No1) (HMR_6603No1)
   H2O2 + urate + 2.9026e-07 prot_P30041 -> alloxan + urea  (extracellular)
   Genes: PRDX6

408. (reversible) (No1) (HMR_6603_REVNo1)
   alloxan + urea + 1.3275e-08 prot_P30041 -> H2O2 + urate  (extracellular)
   Genes: PRDX6